Erythritol degradation in Novosphingobium taihuense

Class: Carbohydrate metabolism. Proteins placed by automatic annotation (unreviewed entries).

Member: L-erythrulose-1-phosphate isomerase (EC 5.3.1.33). Genes: tpiA (GGR37_003909, A0A7W7AEL7)
  L-erythrulose 1-phosphate = D-erythrulose 4-phosphate [RHEA:49588]
